Carubv10005867m.g targets
Capsella rubella, PlantRegMap

Method: promoter scan with the factor's binding motif, no further support

Genes with the motif in their promoter (929):
Carubv10000002m.g, Carubv10000122m.g, Carubv10000168m.g, Carubv10000170m.g, Carubv10000237m.g, Carubv10000264m.g, Carubv10000342m.g, Carubv10000350m.g, Carubv10000401m.g, Carubv10000468m.g, Carubv10000496m.g, Carubv10000573m.g, Carubv10000580m.g, Carubv10000609m.g, Carubv10000641m.g, Carubv10000647m.g, Carubv10000715m.g, Carubv10000748m.g, Carubv10000754m.g, Carubv10000815m.g, Carubv10000850m.g, Carubv10000869m.g, Carubv10000893m.g, Carubv10000963m.g, Carubv10000996m.g,
Carubv10001001m.g, Carubv10001004m.g, Carubv10001024m.g, Carubv10001052m.g, Carubv10001077m.g, Carubv10001139m.g, Carubv10001149m.g, Carubv10001168m.g, Carubv10001201m.g, Carubv10001230m.g, Carubv10001241m.g, Carubv10001255m.g, Carubv10001335m.g, Carubv10001368m.g, Carubv10001425m.g, Carubv10001432m.g, Carubv10001439m.g, Carubv10001552m.g, Carubv10001555m.g, Carubv10001655m.g, Carubv10001657m.g, Carubv10001682m.g, Carubv10001715m.g, Carubv10001794m.g, Carubv10001861m.g,
Carubv10001893m.g, Carubv10001894m.g, Carubv10001931m.g, Carubv10002020m.g, Carubv10002064m.g, Carubv10002075m.g, Carubv10002081m.g, Carubv10002084m.g, Carubv10002160m.g, Carubv10002162m.g, Carubv10002204m.g, Carubv10002214m.g, Carubv10002247m.g, Carubv10002312m.g, Carubv10002363m.g, Carubv10002387m.g, Carubv10002403m.g, Carubv10002414m.g, Carubv10002433m.g, Carubv10002453m.g, Carubv10002486m.g, Carubv10002519m.g, Carubv10002543m.g, Carubv10002551m.g, Carubv10002563m.g,
Carubv10002586m.g, Carubv10002635m.g, Carubv10002681m.g, Carubv10002763m.g, Carubv10002775m.g, Carubv10002802m.g, Carubv10002812m.g, Carubv10002847m.g, Carubv10002913m.g, Carubv10002930m.g, Carubv10002941m.g, Carubv10002985m.g, Carubv10003064m.g, Carubv10003079m.g, Carubv10003113m.g, Carubv10003122m.g, Carubv10003133m.g, Carubv10003152m.g, Carubv10003219m.g, Carubv10003270m.g, Carubv10003279m.g, Carubv10003280m.g, Carubv10003311m.g, Carubv10003332m.g, Carubv10003342m.g,
Carubv10003384m.g, Carubv10003386m.g, Carubv10003392m.g, Carubv10003433m.g, Carubv10003437m.g, Carubv10003537m.g, Carubv10003542m.g, Carubv10003549m.g, Carubv10003602m.g, Carubv10003614m.g, Carubv10003660m.g, Carubv10003667m.g, Carubv10003668m.g, Carubv10003670m.g, Carubv10003675m.g, Carubv10003696m.g, Carubv10003710m.g, Carubv10003721m.g, Carubv10003725m.g, Carubv10003745m.g, Carubv10003746m.g, Carubv10003768m.g, Carubv10003794m.g, Carubv10003795m.g, Carubv10003812m.g,
Carubv10003828m.g, Carubv10003832m.g, Carubv10003978m.g, Carubv10004023m.g, Carubv10004025m.g, Carubv10004169m.g, Carubv10004255m.g, Carubv10004329m.g, Carubv10004336m.g, Carubv10004360m.g, Carubv10004464m.g, Carubv10004467m.g, Carubv10004491m.g, Carubv10004493m.g, Carubv10004509m.g, Carubv10004613m.g, Carubv10004694m.g, Carubv10004786m.g, Carubv10004878m.g, Carubv10004944m.g, Carubv10004987m.g, Carubv10005035m.g, Carubv10005068m.g, Carubv10005103m.g, Carubv10005125m.g,
Carubv10005153m.g, Carubv10005188m.g, Carubv10005191m.g, Carubv10005210m.g, Carubv10005242m.g, Carubv10005332m.g, Carubv10005543m.g, Carubv10005546m.g, Carubv10005586m.g, Carubv10005633m.g, Carubv10005672m.g, Carubv10005682m.g, Carubv10005714m.g, Carubv10005725m.g, Carubv10005759m.g, Carubv10005788m.g, Carubv10005796m.g, Carubv10005799m.g, Carubv10005937m.g, Carubv10005945m.g, Carubv10005949m.g, Carubv10006019m.g, Carubv10006030m.g, Carubv10006031m.g, Carubv10006057m.g,
Carubv10006130m.g, Carubv10006133m.g, Carubv10006147m.g, Carubv10006168m.g, Carubv10006206m.g, Carubv10006271m.g, Carubv10006304m.g, Carubv10006312m.g, Carubv10006410m.g, Carubv10006426m.g, Carubv10006433m.g, Carubv10006448m.g, Carubv10006481m.g, Carubv10006531m.g, Carubv10006566m.g, Carubv10006615m.g, Carubv10006634m.g, Carubv10006658m.g, Carubv10006670m.g, Carubv10006698m.g, Carubv10006700m.g, Carubv10006709m.g, Carubv10006712m.g, Carubv10006728m.g, Carubv10006748m.g,
Carubv10006790m.g, Carubv10006799m.g, Carubv10006816m.g, Carubv10006832m.g, Carubv10006886m.g, Carubv10006913m.g, Carubv10007000m.g, Carubv10007015m.g, Carubv10007019m.g, Carubv10007028m.g, Carubv10007039m.g, Carubv10007048m.g, Carubv10007062m.g, Carubv10007064m.g, Carubv10007139m.g, Carubv10007184m.g, Carubv10007198m.g, Carubv10007208m.g, Carubv10007214m.g, Carubv10007239m.g, Carubv10007241m.g, Carubv10007245m.g, Carubv10007297m.g, Carubv10007309m.g, Carubv10007321m.g,
Carubv10007329m.g, Carubv10007334m.g, Carubv10007351m.g, Carubv10007362m.g, Carubv10007408m.g, Carubv10007413m.g, Carubv10007446m.g, Carubv10007476m.g, Carubv10007496m.g, Carubv10007502m.g, Carubv10007544m.g, Carubv10007561m.g, Carubv10007592m.g, Carubv10007601m.g, Carubv10007682m.g, Carubv10007700m.g, Carubv10007705m.g, Carubv10007743m.g, Carubv10007784m.g, Carubv10007801m.g, Carubv10007850m.g, Carubv10007855m.g, Carubv10007857m.g, Carubv10007876m.g, Carubv10007923m.g,
Carubv10007938m.g, Carubv10007980m.g, Carubv10007996m.g, Carubv10008090m.g, Carubv10008122m.g, Carubv10008126m.g, Carubv10008192m.g, Carubv10008195m.g, Carubv10008229m.g, Carubv10008236m.g, Carubv10008255m.g, Carubv10008264m.g, Carubv10008303m.g, Carubv10008337m.g, Carubv10008347m.g, Carubv10008360m.g, Carubv10008460m.g, Carubv10008547m.g, Carubv10008553m.g, Carubv10008567m.g, Carubv10008623m.g, Carubv10008645m.g, Carubv10008663m.g, Carubv10008730m.g, Carubv10008803m.g,
Carubv10008822m.g, Carubv10008855m.g, Carubv10009047m.g, Carubv10009105m.g, Carubv10009120m.g, Carubv10009124m.g, Carubv10009157m.g, Carubv10009189m.g, Carubv10009192m.g, Carubv10009215m.g, Carubv10009259m.g, Carubv10009313m.g, Carubv10009323m.g, Carubv10009327m.g, Carubv10009346m.g, Carubv10009400m.g, Carubv10009421m.g, Carubv10009430m.g, Carubv10009436m.g, Carubv10009443m.g, Carubv10009507m.g, Carubv10009593m.g, Carubv10009619m.g, Carubv10009736m.g, Carubv10009754m.g,
Carubv10009778m.g, Carubv10009793m.g, Carubv10009816m.g, Carubv10009878m.g, Carubv10009890m.g, Carubv10009900m.g, Carubv10009940m.g, Carubv10009977m.g, Carubv10010004m.g, Carubv10010081m.g, Carubv10010100m.g, Carubv10010109m.g, Carubv10010133m.g, Carubv10010175m.g, Carubv10010188m.g, Carubv10010216m.g, Carubv10010327m.g, Carubv10010493m.g, Carubv10010501m.g, Carubv10010507m.g, Carubv10010584m.g, Carubv10010586m.g, Carubv10010619m.g, Carubv10010622m.g, Carubv10010647m.g,
Carubv10010662m.g, Carubv10010698m.g, Carubv10010729m.g, Carubv10010765m.g, Carubv10010854m.g, Carubv10010867m.g, Carubv10010876m.g, Carubv10010915m.g, Carubv10010941m.g, Carubv10010944m.g, Carubv10010970m.g, Carubv10010989m.g, Carubv10010991m.g, Carubv10010997m.g, Carubv10010998m.g, Carubv10011017m.g, Carubv10011032m.g, Carubv10011062m.g, Carubv10011080m.g, Carubv10011082m.g, Carubv10011084m.g, Carubv10011091m.g, Carubv10011100m.g, Carubv10011137m.g, Carubv10011139m.g,
Carubv10011180m.g, Carubv10011226m.g, Carubv10011237m.g, Carubv10011271m.g, Carubv10011301m.g, Carubv10011358m.g, Carubv10011361m.g, Carubv10011397m.g, Carubv10011398m.g, Carubv10011430m.g, Carubv10011475m.g, Carubv10011504m.g, Carubv10011519m.g, Carubv10011546m.g, Carubv10011563m.g, Carubv10011579m.g, Carubv10011609m.g, Carubv10011694m.g, Carubv10011731m.g, Carubv10011797m.g, Carubv10011854m.g, Carubv10011865m.g, Carubv10011874m.g, Carubv10011890m.g, Carubv10011891m.g,
Carubv10011897m.g, Carubv10011901m.g, Carubv10011913m.g, Carubv10011929m.g, Carubv10011955m.g, Carubv10012014m.g, Carubv10012015m.g, Carubv10012023m.g, Carubv10012038m.g, Carubv10012057m.g, Carubv10012117m.g, Carubv10012119m.g, Carubv10012133m.g, Carubv10012145m.g, Carubv10012159m.g, Carubv10012166m.g, Carubv10012169m.g, Carubv10012210m.g, Carubv10012234m.g, Carubv10012239m.g, Carubv10012284m.g, Carubv10012285m.g, Carubv10012290m.g, Carubv10012302m.g, Carubv10012311m.g,
Carubv10012334m.g, Carubv10012351m.g, Carubv10012355m.g, Carubv10012383m.g, Carubv10012397m.g, Carubv10012410m.g, Carubv10012421m.g, Carubv10012448m.g, Carubv10012457m.g, Carubv10012467m.g, Carubv10012497m.g, Carubv10012537m.g, Carubv10012538m.g, Carubv10012541m.g, Carubv10012585m.g, Carubv10012603m.g, Carubv10012617m.g, Carubv10012661m.g, Carubv10012692m.g, Carubv10012707m.g, Carubv10012708m.g, Carubv10012715m.g, Carubv10012716m.g, Carubv10012725m.g, Carubv10012727m.g,
Carubv10012731m.g, Carubv10012733m.g, Carubv10012779m.g, Carubv10012789m.g, Carubv10012879m.g, Carubv10012954m.g, Carubv10012989m.g, Carubv10013006m.g, Carubv10013114m.g, Carubv10013169m.g, Carubv10013190m.g, Carubv10013218m.g, Carubv10013264m.g, Carubv10013272m.g, Carubv10013397m.g, Carubv10013471m.g, Carubv10013474m.g, Carubv10013483m.g, Carubv10013521m.g, Carubv10013524m.g, Carubv10013527m.g, Carubv10013578m.g, Carubv10013687m.g, Carubv10013778m.g, Carubv10013791m.g,
Carubv10013805m.g, Carubv10013870m.g, Carubv10013878m.g, Carubv10013948m.g, Carubv10013959m.g, Carubv10013995m.g, Carubv10014115m.g, Carubv10014148m.g, Carubv10014257m.g, Carubv10014263m.g, Carubv10014337m.g, Carubv10014347m.g, Carubv10014490m.g, Carubv10014539m.g, Carubv10014648m.g, Carubv10014702m.g, Carubv10014738m.g, Carubv10014741m.g, Carubv10015003m.g, Carubv10015033m.g, Carubv10015039m.g, Carubv10015108m.g, Carubv10015111m.g, Carubv10015120m.g, Carubv10015197m.g,
Carubv10015265m.g, Carubv10015292m.g, Carubv10015293m.g, Carubv10015310m.g, Carubv10015341m.g, Carubv10015346m.g, Carubv10015350m.g, Carubv10015377m.g, Carubv10015403m.g, Carubv10015415m.g, Carubv10015420m.g, Carubv10015430m.g, Carubv10015438m.g, Carubv10015564m.g, Carubv10015570m.g, Carubv10015576m.g, Carubv10015592m.g, Carubv10015595m.g, Carubv10015604m.g, Carubv10015630m.g, Carubv10015676m.g, Carubv10015688m.g, Carubv10015696m.g, Carubv10015717m.g, Carubv10015718m.g,
Carubv10015735m.g, Carubv10015770m.g, Carubv10015809m.g, Carubv10015819m.g, Carubv10015825m.g, Carubv10015843m.g, Carubv10015849m.g, Carubv10015865m.g, Carubv10015866m.g, Carubv10015957m.g, Carubv10015971m.g, Carubv10015976m.g, Carubv10016042m.g, Carubv10016082m.g, Carubv10016086m.g, Carubv10016141m.g, Carubv10016148m.g, Carubv10016177m.g, Carubv10016193m.g, Carubv10016214m.g, Carubv10016289m.g, Carubv10016301m.g, Carubv10016315m.g, Carubv10016324m.g, Carubv10016326m.g,
Carubv10016336m.g, Carubv10016344m.g, Carubv10016357m.g, Carubv10016439m.g, Carubv10016466m.g, Carubv10016486m.g, Carubv10016512m.g, Carubv10016620m.g, Carubv10016687m.g, Carubv10016747m.g, Carubv10016819m.g, Carubv10016868m.g, Carubv10017008m.g, Carubv10017065m.g, Carubv10017072m.g, Carubv10017083m.g, Carubv10017091m.g, Carubv10017219m.g, Carubv10017332m.g, Carubv10017406m.g, Carubv10017448m.g, Carubv10017457m.g, Carubv10017494m.g, Carubv10017495m.g, Carubv10017529m.g,
Carubv10017532m.g, Carubv10017549m.g, Carubv10017579m.g, Carubv10017586m.g, Carubv10017635m.g, Carubv10017645m.g, Carubv10017683m.g, Carubv10017716m.g, Carubv10017753m.g, Carubv10017769m.g, Carubv10017835m.g, Carubv10017861m.g, Carubv10018030m.g, Carubv10018031m.g, Carubv10018085m.g, Carubv10018087m.g, Carubv10018094m.g, Carubv10018123m.g, Carubv10018129m.g, Carubv10018144m.g, Carubv10018151m.g, Carubv10018195m.g, Carubv10018237m.g, Carubv10018288m.g, Carubv10018289m.g,
Carubv10018315m.g, Carubv10018320m.g, Carubv10018367m.g, Carubv10018385m.g, Carubv10018407m.g, Carubv10018419m.g, Carubv10018423m.g, Carubv10018425m.g, Carubv10018449m.g, Carubv10018477m.g, Carubv10018503m.g, Carubv10018526m.g, Carubv10018532m.g, Carubv10018562m.g, Carubv10018566m.g, Carubv10018654m.g, Carubv10018673m.g, Carubv10018702m.g, Carubv10018751m.g, Carubv10018774m.g, Carubv10018820m.g, Carubv10018843m.g, Carubv10018874m.g, Carubv10018904m.g, Carubv10018928m.g,
Carubv10018956m.g, Carubv10018988m.g, Carubv10019005m.g, Carubv10019011m.g, Carubv10019016m.g, Carubv10019047m.g, Carubv10019063m.g, Carubv10019092m.g, Carubv10019093m.g, Carubv10019163m.g, Carubv10019169m.g, Carubv10019187m.g, Carubv10019195m.g, Carubv10019228m.g, Carubv10019286m.g, Carubv10019360m.g, Carubv10019368m.g, Carubv10019419m.g, Carubv10019452m.g, Carubv10019459m.g, Carubv10019466m.g, Carubv10019477m.g, Carubv10019547m.g, Carubv10019567m.g, Carubv10019589m.g,
Carubv10019597m.g, Carubv10019647m.g, Carubv10019690m.g, Carubv10019696m.g, Carubv10019783m.g, Carubv10019952m.g, Carubv10019968m.g, Carubv10020012m.g, Carubv10020084m.g, Carubv10020132m.g, Carubv10020135m.g, Carubv10020155m.g, Carubv10020185m.g, Carubv10020304m.g, Carubv10020374m.g, Carubv10020375m.g, Carubv10020425m.g, Carubv10020430m.g, Carubv10020469m.g, Carubv10020477m.g, Carubv10020489m.g, Carubv10020577m.g, Carubv10020593m.g, Carubv10020598m.g, Carubv10020608m.g,
Carubv10020632m.g, Carubv10020665m.g, Carubv10020694m.g, Carubv10020707m.g, Carubv10020709m.g, Carubv10020726m.g, Carubv10020731m.g, Carubv10020756m.g, Carubv10020780m.g, Carubv10020810m.g, Carubv10020823m.g, Carubv10020842m.g, Carubv10020871m.g, Carubv10020877m.g, Carubv10021030m.g, Carubv10021033m.g, Carubv10021095m.g, Carubv10021156m.g, Carubv10021190m.g, Carubv10021211m.g, Carubv10021264m.g, Carubv10021297m.g, Carubv10021307m.g, Carubv10021355m.g, Carubv10021367m.g,
Carubv10021399m.g, Carubv10021420m.g, Carubv10021438m.g, Carubv10021451m.g, Carubv10021466m.g, Carubv10021495m.g, Carubv10021515m.g, Carubv10021518m.g, Carubv10021564m.g, Carubv10021602m.g, Carubv10021608m.g, Carubv10021611m.g, Carubv10021686m.g, Carubv10021714m.g, Carubv10021733m.g, Carubv10021735m.g, Carubv10021800m.g, Carubv10021851m.g, Carubv10021852m.g, Carubv10021870m.g, Carubv10021873m.g, Carubv10021914m.g, Carubv10021944m.g, Carubv10021945m.g, Carubv10022008m.g,
Carubv10022029m.g, Carubv10022047m.g, Carubv10022077m.g, Carubv10022096m.g, Carubv10022147m.g, Carubv10022155m.g, Carubv10022171m.g, Carubv10022194m.g, Carubv10022227m.g, Carubv10022232m.g, Carubv10022250m.g, Carubv10022269m.g, Carubv10022273m.g, Carubv10022284m.g, Carubv10022295m.g, Carubv10022330m.g, Carubv10022343m.g, Carubv10022371m.g, Carubv10022384m.g, Carubv10022427m.g, Carubv10022440m.g, Carubv10022466m.g, Carubv10022506m.g, Carubv10022530m.g, Carubv10022536m.g,
Carubv10022537m.g, Carubv10022571m.g, Carubv10022646m.g, Carubv10022666m.g, Carubv10022673m.g, Carubv10022680m.g, Carubv10022682m.g, Carubv10022691m.g, Carubv10022706m.g, Carubv10022838m.g, Carubv10022926m.g, Carubv10022933m.g, Carubv10022936m.g, Carubv10022946m.g, Carubv10022991m.g, Carubv10022993m.g, Carubv10023005m.g, Carubv10023093m.g, Carubv10023102m.g, Carubv10023125m.g, Carubv10023129m.g, Carubv10023153m.g, Carubv10023206m.g, Carubv10023217m.g, Carubv10023230m.g,
Carubv10023342m.g, Carubv10023451m.g, Carubv10023462m.g, Carubv10023511m.g, Carubv10023567m.g, Carubv10023591m.g, Carubv10023601m.g, Carubv10023664m.g, Carubv10023679m.g, Carubv10023713m.g, Carubv10023785m.g, Carubv10023837m.g, Carubv10023887m.g, Carubv10023913m.g, Carubv10023923m.g, Carubv10023970m.g, Carubv10024042m.g, Carubv10024067m.g, Carubv10024173m.g, Carubv10024209m.g, Carubv10024222m.g, Carubv10024250m.g, Carubv10024322m.g, Carubv10024328m.g, Carubv10024352m.g,
Carubv10024383m.g, Carubv10024413m.g, Carubv10024464m.g, Carubv10024473m.g, Carubv10024499m.g, Carubv10024523m.g, Carubv10024531m.g, Carubv10024536m.g, Carubv10024569m.g, Carubv10024579m.g, Carubv10024581m.g, Carubv10024591m.g, Carubv10024597m.g, Carubv10024603m.g, Carubv10024682m.g, Carubv10024683m.g, Carubv10024693m.g, Carubv10024709m.g, Carubv10024721m.g, Carubv10024726m.g, Carubv10024746m.g, Carubv10024769m.g, Carubv10024787m.g, Carubv10024798m.g, Carubv10024826m.g,
Carubv10024861m.g, Carubv10024904m.g, Carubv10024924m.g, Carubv10024948m.g, Carubv10024961m.g, Carubv10024983m.g, Carubv10025029m.g, Carubv10025050m.g, Carubv10025110m.g, Carubv10025143m.g, Carubv10025184m.g, Carubv10025196m.g, Carubv10025204m.g, Carubv10025206m.g, Carubv10025218m.g, Carubv10025220m.g, Carubv10025227m.g, Carubv10025297m.g, Carubv10025302m.g, Carubv10025309m.g, Carubv10025324m.g, Carubv10025381m.g, Carubv10025384m.g, Carubv10025389m.g, Carubv10025393m.g,
Carubv10025397m.g, Carubv10025418m.g, Carubv10025435m.g, Carubv10025477m.g, Carubv10025489m.g, Carubv10025490m.g, Carubv10025496m.g, Carubv10025499m.g, Carubv10025525m.g, Carubv10025569m.g, Carubv10025593m.g, Carubv10025598m.g, Carubv10025599m.g, Carubv10025626m.g, Carubv10025669m.g, Carubv10025701m.g, Carubv10025703m.g, Carubv10025749m.g, Carubv10025778m.g, Carubv10025894m.g, Carubv10025920m.g, Carubv10025975m.g, Carubv10026005m.g, Carubv10026051m.g, Carubv10026073m.g,
Carubv10026159m.g, Carubv10026169m.g, Carubv10026220m.g, Carubv10026231m.g, Carubv10026262m.g, Carubv10026312m.g, Carubv10026333m.g, Carubv10026351m.g, Carubv10026412m.g, Carubv10026572m.g, Carubv10026590m.g, Carubv10026601m.g, Carubv10026613m.g, Carubv10026661m.g, Carubv10026739m.g, Carubv10026962m.g, Carubv10027029m.g, Carubv10027047m.g, Carubv10027055m.g, Carubv10027066m.g, Carubv10027072m.g, Carubv10027179m.g, Carubv10027184m.g, Carubv10027200m.g, Carubv10027214m.g,
Carubv10027278m.g, Carubv10027314m.g, Carubv10027324m.g, Carubv10027354m.g, Carubv10027378m.g, Carubv10027417m.g, Carubv10027442m.g, Carubv10027492m.g, Carubv10027509m.g, Carubv10027533m.g, Carubv10027536m.g, Carubv10027547m.g, Carubv10027553m.g, Carubv10027565m.g, Carubv10027590m.g, Carubv10027599m.g, Carubv10027636m.g, Carubv10027682m.g, Carubv10027727m.g, Carubv10027772m.g, Carubv10027774m.g, Carubv10027798m.g, Carubv10027864m.g, Carubv10027964m.g, Carubv10027980m.g,
Carubv10028055m.g, Carubv10028066m.g, Carubv10028105m.g, Carubv10028132m.g, Carubv10028158m.g, Carubv10028186m.g, Carubv10028227m.g, Carubv10028229m.g, Carubv10028253m.g, Carubv10028274m.g, Carubv10028285m.g, Carubv10028303m.g, Carubv10028307m.g, Carubv10028310m.g, Carubv10028341m.g, Carubv10028350m.g, Carubv10028384m.g, Carubv10028392m.g, Carubv10028423m.g, Carubv10028441m.g, Carubv10028471m.g, Carubv10028485m.g, Carubv10028499m.g, Carubv10028513m.g, Carubv10028543m.g,
Carubv10028597m.g, Carubv10028616m.g, Carubv10028628m.g, Carubv10028646m.g
